Hydrolases: acting on carbon-phosphorus bonds (EC 3.11) in the metabolic network rhea_VIBCH of Vibrio cholerae serotype O1 (strain ATCC 39315 / El Tor Inaba N16961)

- phosphonoacetaldehyde hydrolase: H(+) + acetaldehyde + phosphate <=> phosphonoacetaldehyde + H2O [generic compartment 1]. Genes: VC_A0606. EC 3.11.1.1
